Pathway: Vancomycin resistance - Caproicibacterium argilliputei
KEGG pathway carl01502
Organism: Caproicibacterium argilliputei (Prokaryotes > Bacteria > Clostridia > Caproicibacterium)
The steps and any description are KEGG's general ones. This genome's genes are matched to them by orthology.
Only part of this genome's gene assignments is listed here.
Class: Human Diseases > Drug resistance: antimicrobial

Vancomycin (VCM) is a glycopeptide antibiotic agent that inhibits the synthesis of peptidolgycan in the production of bacterial cell walls. It is active in most Gram-positive bacteria and acts by binding to the D-Ala-D-Ala C-terminus of pentapeptide, thus blocking the addition of subunits to the peptidoglycan backbone. The resistance to VCM was first described among enterococci in the late 1980s in Europe. Subsequently, vancomycin-resistant enteococci (VRE) have been observed in many countries. The genes encoding resistance are carried on plasmids that can tranfer themselves from cell to cell and on tranponsons that can jump from plamids to the chromosome. Up to now, at least six resistance operon types are characterized, namely VanA, VanB, VanC, VanD, VanE and VanG. The VanA and VanB operons are detected on plasmids or in the chromosome, whereas the rest are found in the chromosome. In addition, Streptomyces, which is non-pathogenic, non-glycopeptide-producing actinomycete, also shows high-level resistance to VCM. In Streptomyces, novel genes (vanK and vanJ) are characterized with no counterparts found in the resistance clusters of pathogenic bacteria. The expression of vancomycin resistance pathway is induced by the VanS-VanR two component system, and D-Ala-D-Lac or D-Ala-D-Ser dipsipeptides are formed in place of D-Ala-D-Ala dipeptide. Thus, VCM cannot bind to pentadepsipeptide[D-Lac] or pentadepsipeptide[D-Ser]. The D-Ala-D-Lac variation shows high levels of resistance to VCM, especially in VanA type, wheras the D-Ala-D-Ser variation shows low levels of resistance. The modified pepidoglycan can interact with cross-linking enzymes (PBPs), thus cell wall is successfully formed.

[Genes]
mraY (PXC00_09830): phospho-N-acetylmuramoyl-pentapeptide-transferase [K01000; EC 2.7.8.13]
alr (PXC00_09080): alanine racemase [K01775; EC 5.1.1.1]
PXC00_12500: D-alanine--D-alanine ligase family protein [K01921; EC 6.3.2.4]
murF (PXC00_06695): UDP-N-acetylmuramoyl-tripeptide--D-alanyl-D-alanine ligase [K01929; EC 6.3.2.10]
murG (PXC00_09820): undecaprenyldiphospho-muramoylpentapeptide beta-N-acetylglucosaminyltransferase [K02563; EC 2.4.1.227]
PXC00_00740: M15 family metallopeptidase [K07260; EC 3.4.17.14]
PXC00_08165: M15 family metallopeptidase [K07260; EC 3.4.17.14]
PXC00_08645: M15 family metallopeptidase [K07260; EC 3.4.17.14]
